Pathway: Bacterial chemotaxis - Pseudohalocynthiibacter aestuariivivens
KEGG pathway paed02030
Organism: Pseudohalocynthiibacter aestuariivivens (Prokaryotes > Bacteria > Alphaproteobacteria > Pseudohalocynthiibacter)
Projected from a reference pathway through KEGG orthologs, so not all of it need apply to this organism.
Class: Cellular Processes > Cell motility

[Genes]
* G5B38_07250: flagellar motor switch protein FliG [K02410]
* G5B38_05720: flagellar motor switch protein FliM [K02416]
